GDP-L-fucose biosynthesis via de novo pathway in Methanosarcina lacustris Z-7289

Class: Nucleotide-sugar biosynthesis. Proteins placed by automatic annotation (unreviewed entries).

Sub-pathway: GDP-L-fucose from GDP-alpha-D-mannose
Step 2 of 2: GDP-L-fucose synthase (EC 1.1.1.271). Genes: fcl (MSLAZ_2448, A0A0E3S3Y3), fcl (MSLAZ_2882, A0A0E3SAA3)
  GDP-beta-L-fucose + NADP(+) = GDP-4-dehydro-alpha-D-rhamnose + NADPH + H(+) [RHEA:18885]
